NAD(+) biosynthesis in Parabacteroides gordonii MS-1 = DSM 23371

Class: Cofactor biosynthesis. Proteins placed by automatic annotation (unreviewed entries).

Sub-pathway: iminoaspartate from L-aspartate (dehydrogenase route)
Step 1 of 1: aspartate dehydrogenase (EC 1.4.1.21). Genes: nadX (HMPREF1536_04952, A0A0F5IT39)
  L-aspartate + NAD(+) + H2O = oxaloacetate + NH4(+) + NADH + H(+) [RHEA:11788]
  L-aspartate + NADP(+) + H2O = oxaloacetate + NH4(+) + NADPH + H(+) [RHEA:11784]

Sub-pathway: iminoaspartate from L-aspartate (oxidase route)
Step 1 of 1: L-aspartate oxidase (EC 1.4.3.16). Genes: HMPREF1536_01896 (A0A0F5JJI0)
  L-aspartate + O2 = iminosuccinate + H2O2 [RHEA:25876]

Sub-pathway: quinolinate from iminoaspartate
Step 1 of 1: quinolinate synthase (EC 2.5.1.72). Genes: nadA (HMPREF1536_01862, A0A0F5JJX0)
  iminosuccinate + dihydroxyacetone phosphate = quinolinate + phosphate + 2 H2O + H(+) [RHEA:25888]

Sub-pathway: nicotinate D-ribonucleotide from quinolinate
Step 1 of 1: nicotinate-nucleotide diphosphorylase (carboxylating) (EC 2.4.2.19). Genes: HMPREF1536_03039 (A0A0F5JCY0)
  nicotinate beta-D-ribonucleotide + CO2 + diphosphate = quinolinate + 5-phospho-alpha-D-ribose 1-diphosphate + 2 H(+) [RHEA:12733]

Sub-pathway: deamido-NAD(+) from nicotinate D-ribonucleotide
Step 1 of 1: nicotinate-nucleotide adenylyltransferase (EC 2.7.7.18). Genes: nadD (HMPREF1536_03380, A0A0F5JAA5)
  nicotinate beta-D-ribonucleotide + ATP + H(+) = deamido-NAD(+) + diphosphate [RHEA:22860]

Sub-pathway: NAD(+) from deamido-NAD(+) (L-Gln route)
Step 1 of 1: NAD(+) synthase (glutamine-hydrolyzing) (EC 6.3.5.1). Genes: nadE (HMPREF1536_05145, A0A0F5IPN0)
  deamido-NAD(+) + L-glutamine + ATP + H2O = L-glutamate + AMP + diphosphate + NAD(+) + H(+) [RHEA:24384]
